NAD(+) biosynthesis in Sphingobium cloacae

Class: Cofactor biosynthesis. Proteins placed by automatic annotation (unreviewed entries).

Sub-pathway: iminoaspartate from L-aspartate (oxidase route)
Step 1 of 1: L-aspartate oxidase (EC 1.4.3.16). Genes: SCLO_1018410 (A0A1E1F380)
  L-aspartate + O2 = iminosuccinate + H2O2 [RHEA:25876]

Sub-pathway: quinolinate from iminoaspartate
Step 1 of 1: quinolinate synthase (EC 2.5.1.72). Genes: nadA (SCLO_1014710, A0A1E1F224)
  iminosuccinate + dihydroxyacetone phosphate = quinolinate + phosphate + 2 H2O + H(+) [RHEA:25888]

Sub-pathway: nicotinate D-ribonucleotide from quinolinate
Step 1 of 1: nicotinate-nucleotide diphosphorylase (carboxylating) (EC 2.4.2.19). Genes: SCLO_1014680 (A0A1E1F1W4)
  nicotinate beta-D-ribonucleotide + CO2 + diphosphate = quinolinate + 5-phospho-alpha-D-ribose 1-diphosphate + 2 H(+) [RHEA:12733]

Sub-pathway: deamido-NAD(+) from nicotinate D-ribonucleotide
Step 1 of 1: nicotinate-nucleotide adenylyltransferase (EC 2.7.7.18). Genes: nadD (SCLO_1030630, A0A1E1F6E8)
  nicotinate beta-D-ribonucleotide + ATP + H(+) = deamido-NAD(+) + diphosphate [RHEA:22860]

Sub-pathway: NAD(+) from deamido-NAD(+) (L-Gln route)
Step 1 of 1: NAD(+) synthase (glutamine-hydrolyzing) (EC 6.3.5.1). Genes: nadE (SCLO_1021010, A0A1E1F3X9)
  deamido-NAD(+) + L-glutamine + ATP + H2O = L-glutamate + AMP + diphosphate + NAD(+) + H(+) [RHEA:24384]
